S-adenosyl-L-methionine biosynthesis in Aeromonas simiae

Class: Amino-acid biosynthesis. Proteins placed by automatic annotation (unreviewed entries).

Sub-pathway: S-adenosyl-L-methionine from L-methionine
Step 1 of 1: methionine adenosyltransferase (EC 2.5.1.6). Genes: metK (FE240_13355, A0A5J6WWK7)
  L-methionine + ATP + H2O = S-adenosyl-L-methionine + phosphate + diphosphate [RHEA:21080]
